Protein modification > phosphorylation > TKL protein kinase superfamily > receptor-like protein kinase (RLCK-XII)
Oryza sativa Japonica Group, MapMan bin assignment (MapMan store resource 541)

Identifier: 18.4.1.42
Parent bin: Protein modification > phosphorylation > TKL protein kinase superfamily

Genes assigned to this bin (5):
LOC4334630, LOC9270011, LOC4337452, LOC4331518, LOC4349455
